Cell wall organisation > sporopollenin > biosynthesis
Oryza brachyantha, MapMan bin assignment (PLAZA 5.0)

Identifier: 21.8.1
Parent bin: Cell wall organisation > sporopollenin
Child terms with annotated genes: Cell wall organisation > sporopollenin > biosynthesis > transcriptional regulator (MS1) (1); Cell wall organisation > sporopollenin > biosynthesis > transcriptional key regulator (MS188) (1); Cell wall organisation > sporopollenin > biosynthesis > fatty acyl-CoA reductase (MS2) (1); Cell wall organisation > sporopollenin > biosynthesis > hydroxyalkyl alpha-pyrone synthase (2); Cell wall organisation > sporopollenin > biosynthesis > medium-chain fatty acid hydroxylase (DEX2) (1)

Cell wall organisation > sporopollenin > biosynthesis > transcriptional regulator (MS1) (1):
LOC102705658

Cell wall organisation > sporopollenin > biosynthesis > transcriptional key regulator (MS188) (1):
- OB04G23000

Cell wall organisation > sporopollenin > biosynthesis > fatty acyl-CoA reductase (MS2) (1):
OB03G15110

Cell wall organisation > sporopollenin > biosynthesis > hydroxyalkyl alpha-pyrone synthase (2):
LOC102700767, LOC102702039

Cell wall organisation > sporopollenin > biosynthesis > medium-chain fatty acid hydroxylase (DEX2) (1):
- OB08G12200
